A KEGG organism pathway
Organism: Euwallacea similis (Eukaryotes > Animals > Insects > Coleoptera)
Projected from a reference pathway through KEGG orthologs, so not all of it need apply to this organism.

## Reaction sequence 1
1) L-Lysine => N6-(L-1,3-Dicarboxypropyl)-L-lysine. N6-(L-1,3-Dicarboxypropyl)-L-lysine + NADP+ + H2O <=> L-Lysine + 2-Oxoglutarate + NADPH + H+ (R00716, EC 1.5.1.8). Catalysed by alpha-aminoadipic semialdehyde synthase: LKRSDH (136418765).
2) N6-(L-1,3-Dicarboxypropyl)-L-lysine <=> L-2-Aminoadipate 6-semialdehyde. N6-(L-1,3-Dicarboxypropyl)-L-lysine + NAD+ + H2O <=> L-Glutamate + L-2-Aminoadipate 6-semialdehyde + NADH + H+ (R02313, EC 1.5.1.9). Catalysed by alpha-aminoadipic semialdehyde synthase: LKRSDH.
3) L-2-Aminoadipate 6-semialdehyde => L-2-Aminoadipate. L-2-Aminoadipate 6-semialdehyde + NAD+ + H2O <=> L-2-Aminoadipate + NADH + H+ (R03102, EC 1.2.1.31). Catalysed by aldehyde dehydrogenase family 7 member A1: Aldh7A1 (136413974). Alternatively: L-2-Aminoadipate 6-semialdehyde + NADP+ + H2O <=> L-2-Aminoadipate + NADPH + H+ (R03103, EC 1.2.1.31). Catalysed by aldehyde dehydrogenase family 7 member A1: Aldh7A1.
4) L-2-Aminoadipate <=> 2-Oxoadipate. L-2-Aminoadipate + 2-Oxoglutarate <=> 2-Oxoadipate + L-Glutamate (R01939, EC 2.6.1.39). Catalysed by kynurenine/2-aminoadipate aminotransferase: 136416991.
5) 2-Oxoadipate + Enzyme N6-(lipoyl)lysine => [Dihydrolipoyllysine-residue succinyltransferase] S-glutaryldihydrolipoyllysine. 2-Oxoadipate + Enzyme N6-(lipoyl)lysine <=> [Dihydrolipoyllysine-residue succinyltransferase] S-glutaryldihydrolipoyllysine + CO2 (R01940, EC 1.2.4.-). Catalysed by 2-oxoadipate dehydrogenase E1 component: 136410812. Alternatively: 2-Oxoadipate + Thiamin diphosphate <=> 4-Carboxy-1-hydroxybutyryl-ThPP + CO2 (R13166, EC 1.2.4.-). Catalysed by 2-oxoadipate dehydrogenase E1 component: 136410812. Then: 4-Carboxy-1-hydroxybutyryl-ThPP + Enzyme N6-(lipoyl)lysine <=> [Dihydrolipoyllysine-residue succinyltransferase] S-glutaryldihydrolipoyllysine + Thiamin diphosphate (R13167, EC 1.2.4.-). Catalysed by 2-oxoadipate dehydrogenase E1 component: 136410812.
6) [Dihydrolipoyllysine-residue succinyltransferase] S-glutaryldihydrolipoyllysine => Glutaryl-CoA. Glutaryl-CoA + Enzyme N6-(dihydrolipoyl)lysine <=> CoA + [Dihydrolipoyllysine-residue succinyltransferase] S-glutaryldihydrolipoyllysine (R02571, EC 2.3.1.61). Catalysed by 2-oxoglutarate dehydrogenase E2 component (dihydrolipoamide succinyltransferase): 136411122, 136412408.
Alternative to steps 5-6: 2-Oxoadipate => Glutaryl-CoA. 2-Oxoadipate + CoA + NAD+ <=> Glutaryl-CoA + CO2 + NADH + H+ (R01933, EC 1.2.1.-). Catalysed by dihydrolipoyl dehydrogenase: 136412519, 136420079; 2-oxoglutarate dehydrogenase E2 component (dihydrolipoamide succinyltransferase): 136411122, 136412408; 2-oxoadipate dehydrogenase E1 component: 136410812.
7) New starting compound: Enzyme N6-(dihydrolipoyl)lysine => Enzyme N6-(lipoyl)lysine. Enzyme N6-(dihydrolipoyl)lysine + NAD+ <=> Enzyme N6-(lipoyl)lysine + NADH + H+ (R07618, EC 1.8.1.4). Catalysed by dihydrolipoyl dehydrogenase: 136412519, 136420079.
8) From the product of step 6: Glutaryl-CoA => Crotonoyl-CoA. Glutaryl-CoA + Electron-transferring flavoprotein <=> Crotonoyl-CoA + Reduced electron-transferring flavoprotein + CO2 (R02488, EC 1.3.8.6). Catalysed by glutaryl-CoA dehydrogenase: 136417208.
9) Crotonoyl-CoA => (S)-3-Hydroxybutanoyl-CoA. (S)-3-Hydroxybutanoyl-CoA <=> Crotonoyl-CoA + H2O (R03026, EC 4.2.1.17). Catalysed by enoyl-CoA hydratase: Echs1 (136411420); enoyl-CoA hydratase / long-chain 3-hydroxyacyl-CoA dehydrogenase: Mtpalpha (136420068).
10) (S)-3-Hydroxybutanoyl-CoA <=> Acetoacetyl-CoA. (S)-3-Hydroxybutanoyl-CoA + NAD+ <=> Acetoacetyl-CoA + NADH + H+ (R01975, EC 1.1.1.35). Catalysed by 3-hydroxyacyl-CoA dehydrogenase: 136412683.

## Further reactions
Acetoacetyl-CoA => Acetyl-CoA. 2 Acetyl-CoA <=> CoA + Acetoacetyl-CoA (R00238, EC 2.3.1.9). Catalysed by acetyl-CoA C-acetyltransferase: Acat2 (136409374), Acat1 (136420173).
Protein lysine => Procollagen 5-hydroxy-L-lysine. Protein lysine + 2-Oxoglutarate + Oxygen <=> Procollagen 5-hydroxy-L-lysine + Succinate + CO2 (R03376, EC 1.14.11.4). Catalysed by procollagen-lysine,2-oxoglutarate 5-dioxygenase, invertebrate: Plod (136419304).
Procollagen 5-hydroxy-L-lysine => 5-(D-Galactosyloxy)-L-lysine-procollagen. UDP-alpha-D-galactose + Procollagen 5-hydroxy-L-lysine <=> UDP + 5-(D-Galactosyloxy)-L-lysine-procollagen (R03380, EC 2.4.1.50). Catalysed by collagen beta-1,O-galactosyltransferase: 136411714.
L-Hydroxylysine => 5-Phosphooxy-L-lysine. GTP + L-Hydroxylysine <=> GDP + 5-Phosphooxy-L-lysine (R03378, EC 2.7.1.81). Catalysed by hydroxylysine kinase: 136413812.
Protein lysine => Protein N6-methyl-L-lysine. Protein lysine + S-Adenosyl-L-methionine <=> Protein N6-methyl-L-lysine + S-Adenosyl-L-homocysteine (R03875, EC 2.1.1.354, 2.1.1.355, 2.1.1.356, 2.1.1.357, 2.1.1.360, 2.1.1.361, 2.1.1.367, 2.1.1.60). Catalysed by [histone H3]-lysine9 N-methyltransferase (ecotropic virus integration site 1 protein): 136416847; [histone H3]-lysine4 N-trimethyltransferase ASH1L: ash1 (136408767); [histone H3]-lysine4 N-trimethyltransferase MLL1: trx (136409341); [histone H3]-lysine4 N-trimethyltransferase MLL3: 136420103; [histone H3]-lysine4 N-trimethyltransferase MLL5: upSET (136410767); [histone H3]-lysine9 N-trimethyltransferase SUV39H: 136408555; [histone H3]-lysine9 N-trimethyltransferase EHMT: G9a (136408151); [histone H3]-lysine4 N-trimethyltransferase SETD1: Set1 (136412657); [histone H3]-lysine36 N-dimethyltransferase NSD2: NSD (136410124); [histone H3]-lysine4/36 N-trimethyltransferase SMYD: Smyd3 (136413291); [histone H3]-lysine79 N-trimethyltransferase: 136414866; [histone H4]-lysine20 N-methyltransferase SETD8: 136408865, 136415241; [histone H3]-lysine27 N-trimethyltransferase EZH2: E(z) (136415609); [histone H3]-lysine36 N-dimethyltransferase SETMAR: 136408274, 136408358, 136408980, 136409077, 136409454, 136410144, 136410168, 136413941, 136413947, 136414374, 136418264, 136418369, 136418370, 136418545, 136418695, 136419263; calmodulin-lysine N-methyltransferase: 136408210.
Protein N6-methyl-L-lysine => Protein N6,N6-dimethyl-L-lysine. S-Adenosyl-L-methionine + Protein N6-methyl-L-lysine <=> S-Adenosyl-L-homocysteine + Protein N6,N6-dimethyl-L-lysine (R04866, EC 2.1.1.354, 2.1.1.355, 2.1.1.356, 2.1.1.357, 2.1.1.360, 2.1.1.362, 2.1.1.60). Catalysed by [histone H3]-lysine4 N-trimethyltransferase ASH1L: ash1; [histone H3]-lysine4 N-trimethyltransferase MLL1: trx; [histone H3]-lysine4 N-trimethyltransferase MLL3: 136420103; [histone H3]-lysine4 N-trimethyltransferase MLL5: upSET; [histone H3]-lysine9 N-trimethyltransferase SUV39H: 136408555; [histone H3]-lysine9 N-trimethyltransferase EHMT: G9a; [histone H3]-lysine4 N-trimethyltransferase SETD1: Set1; [histone H3]-lysine36 N-dimethyltransferase NSD2: NSD; [histone H3]-lysine4/36 N-trimethyltransferase SMYD: Smyd3; [histone H3]-lysine79 N-trimethyltransferase: 136414866; [histone H4]-N-methyl-L-lysine20 N-methyltransferase: Hmt4-20 (136408454); [histone H3]-lysine27 N-trimethyltransferase EZH2: E(z); [histone H3]-lysine36 N-dimethyltransferase SETMAR: 136408274, 136408358, 136408980, 136409077, 136409454, 136410144, 136410168, 136413941, 136413947, 136414374, 136418264, 136418369, 136418370, 136418545, 136418695, 136419263; calmodulin-lysine N-methyltransferase: 136408210.
Protein N6,N6-dimethyl-L-lysine => Protein N6,N6,N6-trimethyl-L-lysine. S-Adenosyl-L-methionine + Protein N6,N6-dimethyl-L-lysine <=> S-Adenosyl-L-homocysteine + Protein N6,N6,N6-trimethyl-L-lysine (R04867, EC 2.1.1.354, 2.1.1.355, 2.1.1.356, 2.1.1.360, 2.1.1.366, 2.1.1.60). Catalysed by [histone H3]-lysine4 N-trimethyltransferase ASH1L: ash1; [histone H3]-lysine4 N-trimethyltransferase MLL1: trx; [histone H3]-lysine4 N-trimethyltransferase MLL3: 136420103; [histone H3]-lysine4 N-trimethyltransferase MLL5: upSET; [histone H3]-lysine9 N-trimethyltransferase SUV39H: 136408555; [histone H3]-lysine9 N-trimethyltransferase EHMT: G9a; [histone H3]-N6,N6-dimethyl-lysine9 N-methyltransferase: egg (136419454); [histone H3]-lysine4 N-trimethyltransferase SETD1: Set1; [histone H3]-lysine36 N-dimethyltransferase NSD2: NSD; [histone H3]-lysine4/36 N-trimethyltransferase SMYD: Smyd3; [histone H3]-lysine79 N-trimethyltransferase: 136414866; [histone H3]-lysine27 N-trimethyltransferase EZH2: E(z); calmodulin-lysine N-methyltransferase: 136408210.
4-Trimethylammoniobutanal => 4-Trimethylammoniobutanoate. 4-Trimethylammoniobutanal + NAD+ + H2O <=> 4-Trimethylammoniobutanoate + NADH + H+ (R03283, EC 1.2.1.3). Catalysed by aldehyde dehydrogenase (NAD+): 136408824, 136412889, Aldh (136412909), 136414101, 136418304; aldehyde dehydrogenase family 7 member A1: Aldh7A1.

Name of this pathway: Lysine degradation - Euwallacea similis
KEGG pathway esim00310
Class: Metabolism > Amino acid metabolism

## Modules complete in this genome
Lysine degradation, lysine => saccharopine => acetoacetyl-CoA (M00032)
